Photosynthesis > calvin cycle > transketolase
Setaria italica, MapMan bin assignment (PLAZA 5.0)

Identifier: 1.2.7
Parent bin: Photosynthesis > calvin cycle

Genes assigned to this bin (3):
- Seita.4G023100
- Seita.4G023400
- Seita.5G381500
